L-valine biosynthesis in Aequoribacter fuscus

Class: Amino-acid biosynthesis. Proteins placed by automatic annotation (unreviewed entries).

Sub-pathway: L-valine from pyruvate
Step 1 of 4: acetolactate synthase (EC 2.2.1.6). Genes: IMCC3088_1357 (F3L1L7), IMCC3088_1358 (F3L1L8)
  2 pyruvate + H(+) = (2S)-2-acetolactate + CO2 [RHEA:25249]
Step 2 of 4: ketol-acid reductoisomerase (NADP(+)) (EC 1.1.1.86); ketol-acid reductoisomerase [NAD(P)(+)] (EC 1.1.1.383). Genes: IMCC3088_1723 (F3KYJ5)
  (2R)-2,3-dihydroxy-3-methylbutanoate + NADP(+) = (2S)-2-acetolactate + NADPH + H(+) [RHEA:22068]
Step 3 of 4: dihydroxy-acid dehydratase (EC 4.2.1.9). Genes: ilvD (IMCC3088_2350, F3KYU6)
  (2R)-2,3-dihydroxy-3-methylbutanoate = 3-methyl-2-oxobutanoate + H2O [RHEA:24809]
  (2R,3R)-2,3-dihydroxy-3-methylpentanoate = (S)-3-methyl-2-oxopentanoate + H2O [RHEA:27694]
Step 3 of 4: dihydroxy-acid dehydratase (EC 4.2.1.9). Genes: ilvD (IMCC3088_345, F3L5R5)
  (2R,3R)-2,3-dihydroxy-3-methylpentanoate = (S)-3-methyl-2-oxopentanoate + H2O [RHEA:27694]
  (2R)-2,3-dihydroxy-3-methylbutanoate = 3-methyl-2-oxobutanoate + H2O [RHEA:24809]
Step 4 of 4: branched-chain-amino-acid transaminase (EC 2.6.1.42). Genes: ilvE (IMCC3088_2344, F3KYU0)
  L-isoleucine + 2-oxoglutarate = (S)-3-methyl-2-oxopentanoate + L-glutamate [RHEA:24801]
  L-valine + 2-oxoglutarate = 3-methyl-2-oxobutanoate + L-glutamate [RHEA:24813]
  L-leucine + 2-oxoglutarate = 4-methyl-2-oxopentanoate + L-glutamate [RHEA:18321]
